Organism: Nitrosopumilus maritimus SCM1. Proteins placed by automatic annotation (unreviewed entries).

Sub-pathway: GMP from XMP (L-Gln route)
Step 1 of 1: GMP synthase (glutamine-hydrolyzing) (EC 6.3.5.2). Genes: guaA (Nmar_1573, A9A5Z1)
  XMP + L-glutamine + ATP + H2O = GMP + L-glutamate + AMP + diphosphate + 2 H(+) [RHEA:11680]

Pathway: GMP biosynthesis (purine metabolism) in Nitrosopumilus maritimus SCM1.
